Organism: Oryza meridionalis

Inferred computationally, by protein orthology, from the curated rice pathway; names of forms and residue numbers follow that pathway's proteins.

Steps in order:

Step 1: 2-dehydro-3-deoxyphosphoheptonate aldolase
Reaction: D-erythrose-4-phosphate + H2O + PEP => 3-deoxy-D-arabino-heptulosonate-7-phosphate + Pi
Compartment: plastid stroma
Catalysed by: 3-deoxy-7-phosphoheptulonate synthase, 3-deoxy-7-phosphoheptulonate synthase activity (EC 2.5.1.54)
Where:
  PEP = phosphonatoenolpyruvate
  3-deoxy-D-arabino-heptulosonate-7-phosphate = 7-phospho-2-dehydro-3-deoxy-D-arabino-heptonic acid
  3-deoxy-7-phosphoheptulonate synthase = any of OMERI08G00140, OMERI08G14540, OMERI07G19020
Leads to: step 2

Step 2: 3-dehydroquinate synthase
Reaction: 3-deoxy-D-arabino-heptulosonate-7-phosphate => 3DHQ + Pi
Compartment: plastid stroma
Catalysed by: OMERI09G13520, 3-dehydroquinate synthase activity (EC 4.2.3.4)
Where:
  3DHQ = 3-dehydroquinate
Leads to: step 3

Step 3: 3-dehydroquinate dehydratase
Reaction: 3DHQ => 3-dehydro-shikimate + H2O
Compartment: plastid stroma
Catalysed by: OMERI01G14630, 3-dehydroquinate dehydratase activity (EC 4.2.1.10)
Where:
  3-dehydro-shikimate = 3-dehydroshikimic acid
Leads to: step 4

Step 4: Shikimate 5-dehydrogenase
Reaction: 3-dehydro-shikimate + NADPH => SKM + NADP+
Compartment: plastid stroma
Catalysed by: OMERI01G14630, shikimate 3-dehydrogenase (NADP+) activity (EC 1.1.1.25)
Where:
  SKM = shikimic acid
Leads to: step 5

Step 5: shikimate-kinase
Reaction: SKM + ATP => SKMP + ADP
Compartment: plastid stroma
Catalysed by: Shikimate kinase, shikimate kinase activity (EC 2.7.1.71)
Where:
  SKMP = 3-phosphoshikimic acid
  Shikimate kinase = any of OMERI04G22360, OMERI02G27440, Homologues of shikimate kinase (LOC_OS02G51410.1), OMERI08G00080, OMERI06G09630
  Homologues of shikimate kinase (LOC_OS02G51410.1) = any of OMERI02G31190
Leads to: step 6

Step 6: 3-phosphoshikimate 1-carboxyvinyltransferase
Reaction: SKMP + PEP => 5-enolpyruvyl-shikimate-3-phosphate + Pi
Compartment: plastid stroma
Catalysed by: OMERI06G02020, 3-phosphoshikimate 1-carboxyvinyltransferase activity (EC 2.5.1.19)
Where:
  5-enolpyruvyl-shikimate-3-phosphate = 5-O-(1-carboxyvinyl)-3-phosphoshikimic acid

Genes (11): OMERI01G14630, OMERI02G27440, OMERI02G31190, OMERI04G22360, OMERI06G02020, OMERI06G09630, OMERI07G19020, OMERI08G00080, OMERI08G00140, OMERI08G14540, OMERI09G13520

Pathway: Chorismate biosynthesis
Plant Reactome R-OME-1119430; GO: chorismate biosynthetic process (GO:0009423)

Parent pathway: Amino acid biosynthesis